N-acetylmuramate degradation in Salegentibacter echinorum

Class: Amino-sugar metabolism. Proteins placed by automatic annotation (unreviewed entries).

Member: N-acetylmuramic acid 6-phosphate etherase (EC 4.2.1.126). Genes: murQ (SAMN05444483_102181, A0A1M5E0C4)
  N-acetyl-D-muramate 6-phosphate + H2O = N-acetyl-D-glucosamine 6-phosphate + (R)-lactate [RHEA:26410]
